(R)-pantothenate biosynthesis in Rheinheimera pacifica

Class: Cofactor biosynthesis. Proteins placed by automatic annotation (unreviewed entries).

Sub-pathway: (R)-pantoate from 3-methyl-2-oxobutanoate
Step 1 of 2: 3-methyl-2-oxobutanoate hydroxymethyltransferase (EC 2.1.2.11). Genes: panB (SAMN05660691_02238, A0A1H6M4W9)
  (6R)-5,10-methylene-5,6,7,8-tetrahydrofolate + 3-methyl-2-oxobutanoate + H2O = 2-dehydropantoate + (6S)-5,6,7,8-tetrahydrofolate [RHEA:11824]
Step 2 of 2: 2-dehydropantoate 2-reductase (EC 1.1.1.169). Genes: SAMN05660691_01377 (A0A1H6L260), SAMN05660691_02484 (A0A1H6M6J1)
  (R)-pantoate + NADP(+) = 2-dehydropantoate + NADPH + H(+) [RHEA:16233]

Sub-pathway: (R)-pantothenate from (R)-pantoate and beta-alanine
Step 1 of 1: pantoate--beta-alanine ligase (AMP-forming) (EC 6.3.2.1). Genes: panC (SAMN05660691_02239, A0A1H6M5Z9)
  (R)-pantoate + beta-alanine + ATP = (R)-pantothenate + AMP + diphosphate + H(+) [RHEA:10912]
